MapMan bin: RNA processing > RNA surveillance > mRNA deadenylation-dependent decay > mRNA deadenylation > poly(A)-specific ribonuclease (PARN)
Species: Coffea canephora
Database: MapMan bin assignment (PLAZA 5.0)
Identifier: 16.4.2.1.1
Parent bin: RNA processing > RNA surveillance > mRNA deadenylation-dependent decay > mRNA deadenylation

Genes assigned to this bin (1):
- Cc05_g14990
